Organism: Hordeum vulgare
Source: MapMan bin assignment (PLAZA 5.0)

Genes assigned to this bin (1):
- Horvu_MOREX_4H01G454400

MapMan bin: Coenzyme metabolism > tetrapyrrol biosynthesis > uroporphyrinogen III formation > uroporphyrinogen III synthase
Identifier: 7.12.2.3
Parent bin: Coenzyme metabolism > tetrapyrrol biosynthesis > uroporphyrinogen III formation
